# Viral life cycle - HIV-1 - Salvia splendens (scarlet sage)
KEGG pathway sspl03250
Organism: Salvia splendens (scarlet sage) (Eukaryotes > Plants > Eudicots > Mint family)
Derived from the reference map by orthology, which does not show that the pathway is active here.
Class: Genetic Information Processing > Information processing in viruses

Interactions and regulation (reference wiring, genes placed by orthology)
- Key: -> activation, -| inhibition, => induced expression, =| repressed expression, --- binding, -+- dissociation, ..> indirect effect, -/- lost interaction, ... state change.
- 121742710 [RAN] group (121742710 [RAN], 121745269 [RAN], 121750383 [RAN], 121761731 [RAN], 121780138 [RAN], 121782725 [RAN], 121783453 [RAN], 121796617 [RAN]) --- 121756297 [XPO1] group (121756297 [XPO1], 121762023 [XPO1], 121765397 [XPO1], 121793011 [XPO1], 121794629 [XPO1], 121798366 [XPO1])

Genes
- 121740785: histone acetyltransferase HAC1-like isoform X1 [K04498; EC 2.3.1.48]
- 121744014: histone acetyltransferase HAC1-like isoform X1 [K04498; EC 2.3.1.48]
- 121756236: histone acetyltransferase HAC1-like [K04498; EC 2.3.1.48]
- 121758069: histone acetyltransferase HAC1-like [K04498; EC 2.3.1.48]
- 121768110: histone acetyltransferase HAC1-like isoform X1 [K04498; EC 2.3.1.48]
- 121771387: histone acetyltransferase HAC1-like isoform X1 [K04498; EC 2.3.1.48]
- 121783611: histone acetyltransferase HAC1-like isoform X1 [K04498; EC 2.3.1.48]
- 121786021: histone acetyltransferase HAC1-like isoform X1 [K04498; EC 2.3.1.48]
- 121804472: histone acetyltransferase HAC1-like [K04498; EC 2.3.1.48]
- 121807518: histone acetyltransferase HAC1-like isoform X1 [K04498; EC 2.3.1.48]
- 121794429: histone acetyltransferase GCN5-like [K06062; EC 2.3.1.48]
- 121798614: histone acetyltransferase GCN5-like [K06062; EC 2.3.1.48]
- 121742710: GTP-binding nuclear protein Ran-3-like [K07936]
- 121745269: GTP-binding nuclear protein Ran-3-like [K07936]
- 121750383: GTP-binding nuclear protein Ran1B [K07936]
- 121761731: GTP-binding nuclear protein Ran2 [K07936]
- 121780138: GTP-binding nuclear protein Ran1A [K07936]
- 121782725: GTP-binding nuclear protein Ran1A-like [K07936]
- 121783453: GTP-binding nuclear protein Ran1B [K07936]
- 121796617: GTP-binding nuclear protein Ran-B1-like [K07936]
- 121749648: peptidyl-prolyl cis-trans isomerase Pin1-like [K09578; EC 5.2.1.8]
- 121751382: peptidyl-prolyl cis-trans isomerase Pin1-like [K09578; EC 5.2.1.8]
- 121769461: peptidyl-prolyl cis-trans isomerase Pin1-like [K09578; EC 5.2.1.8]
- 121769985: peptidyl-prolyl cis-trans isomerase Pin1-like [K09578; EC 5.2.1.8]
- 121788475: chromatin structure-remodeling complex protein BSH-like [K11648]
- 121805109: chromatin structure-remodeling complex protein BSH-like [K11648]
- 121809401: chromatin structure-remodeling complex protein BSH-like [K11648]
- 121745138: protein ELC-like [K12183]
- 121763344: protein ELC-like [K12183]
- 121764638: protein ELC [K12183]
- 121810952: protein ELC-like [K12183]
- 121741081: vacuolar protein sorting-associated protein 32 homolog 2-like [K12194]
- 121743324: vacuolar protein sorting-associated protein 32 homolog 2-like [K12194]
- 121746466: vacuolar protein sorting-associated protein 32 homolog 2-like [K12194]
- 121750179: vacuolar protein sorting-associated protein 32 homolog 2-like [K12194]
- 121750230: vacuolar protein sorting-associated protein 32 homolog 2-like [K12194]
- 121780334: vacuolar protein sorting-associated protein 32 homolog 2-like [K12194]
- 121780616: vacuolar protein sorting-associated protein 32 homolog 2-like [K12194]
- 121780683: vacuolar protein sorting-associated protein 32 homolog 2-like [K12194]
- 121785477: vacuolar protein sorting-associated protein 32 homolog 2-like [K12194]
- 121807020: vacuolar protein sorting-associated protein 32 homolog 2-like [K12194]
- 121740879: vacuolar protein sorting-associated protein 20 homolog 2-like [K12195]
- 121779905: vacuolar protein sorting-associated protein 20 homolog 2-like [K12195]
- 121780725: vacuolar protein sorting-associated protein 20 homolog 2-like [K12195]
- 121742937: protein SUPPRESSOR OF K(+) TRANSPORT GROWTH DEFECT 1-like [K12196]
- 121743151: protein SUPPRESSOR OF K(+) TRANSPORT GROWTH DEFECT 1-like isoform X1 [K12196]
- 121743202: protein SUPPRESSOR OF K(+) TRANSPORT GROWTH DEFECT 1 [K12196]
- 121810243: protein SUPPRESSOR OF K(+) TRANSPORT GROWTH DEFECT 1 [K12196]
- 121810996: protein SUPPRESSOR OF K(+) TRANSPORT GROWTH DEFECT 1-like [K12196]
- 121768459: vacuolar-sorting protein BRO1-like isoform X1 [K12200]
- 121771667: vacuolar-sorting protein BRO1-like isoform X1 [K12200]
- 121782715: vacuolar-sorting protein BRO1-like [K12200]
- 121756297: protein EXPORTIN 1A [K14290]
- 121762023: protein EXPORTIN 1A-like [K14290]
- 121765397: protein EXPORTIN 1A-like isoform X1 [K14290]
- 121793011: protein EXPORTIN 1A-like [K14290]
- 121794629: protein EXPORTIN 1A-like isoform X1 [K14290]
- 121798366: protein EXPORTIN 1A-like [K14290]
- 121748569: cleavage and polyadenylation specificity factor subunit 6-like [K14398]
- 121752239: cleavage and polyadenylation specificity factor subunit 6-like [K14398]
- 121752321: cleavage and polyadenylation specificity factor subunit 6-like isoform X1 [K14398]
- 121789472: cleavage and polyadenylation specificity factor subunit 6-like [K14398]
- 121801836: cleavage and polyadenylation specificity factor subunit 6-like [K14398]
- 121801837: cleavage and polyadenylation specificity factor subunit 6-like [K14398]
- 121804021: cleavage and polyadenylation specificity factor subunit 6-like [K14398]
- 121808497: cleavage and polyadenylation specificity factor subunit 6-like [K14398]
- 121810021: cleavage and polyadenylation specificity factor subunit 6-like [K14398]
- 121754208: transcription elongation factor SPT4 homolog 1-like [K15171]
- 121759399: transcription elongation factor SPT4 homolog 1-like isoform X1 [K15171]
- 121801882: transcription elongation factor SPT4 homolog 2-like isoform X1 [K15171]
- 121807694: transcription elongation factor SPT4 homolog 2-like [K15171]
- 121780059: putative transcription elongation factor SPT5 homolog 1 [K15172]
- 121785835: putative transcription elongation factor SPT5 homolog 1 [K15172]
- 121810566: putative transcription elongation factor SPT5 homolog 1 isoform X1 [K15172]
- 121783718: cyclin-T1-4-like isoform X1 [K15188]
- 121794713: cyclin-T1-3-like [K15188]
- 121795873: cyclin-T1-4-like [K15188]
- 121798252: cyclin-T1-3-like [K15188]
- 121799557: cyclin-T1-5-like isoform X1 [K15188]
- 121802056: cyclin-T1-3-like [K15188]
- 121808282: cyclin-T1-5-like isoform X1 [K15188]
- 121808537: cyclin-T1-4-like isoform X1 [K15188]
- 121809389: cyclin-T1-3-like [K15188]
